Protein glycosylation in Paractinoplanes atraurantiacus

Class: Protein modification. Proteins placed by automatic annotation (unreviewed entries).

Other members. Genes: SAMN05421748_101530 (A0A285F347), SAMN05421748_110129 (A0A285IS59)
